Pathway: Exopolysaccharide biosynthesis - Segatella bryantii
KEGG pathway pby00543
Organism: Segatella bryantii (Prokaryotes > Bacteria > Bacteroidota > Segatella)
Derived from the reference map by orthology, which does not show that the pathway is active here.
Only part of this genome's gene assignments is listed here.
Class: Metabolism > Glycan biosynthesis and metabolism

[Genes]
* L6471_05775: serine acetyltransferase [K00640; EC 2.3.1.30]
